Organism: Actinidia chinensis
Source: MapMan bin assignment (PLAZA 5.0)

Genes assigned to this bin (1):
- Actinidia06665

MapMan bin: Protein biosynthesis > organelle machinery > mitochondrial ribosome > large ribosomal subunit proteome > component mtRPL15
Identifier: 17.7.1.1.14
Parent bin: Protein biosynthesis > organelle machinery > mitochondrial ribosome > large ribosomal subunit proteome
